Secondary metabolism > betaines > glycinebetaine biosynthesis
Physcomitrium patens, MapMan bin assignment (PLAZA 5.0)

Identifier: 9.3.1
Parent bin: Secondary metabolism > betaines
Child terms with annotated genes: Secondary metabolism > betaines > glycinebetaine biosynthesis > choline monooxygenase (1); Secondary metabolism > betaines > glycinebetaine biosynthesis > betaine-aldehyde dehydrogenase (1)

Secondary metabolism > betaines > glycinebetaine biosynthesis > choline monooxygenase (1):
LOC112290899

Secondary metabolism > betaines > glycinebetaine biosynthesis > betaine-aldehyde dehydrogenase (1):
LOC112282775
